EMBL GEMs Pedobacter insulae DSM 18684: Amino acids and related molecules
Organism: Pedobacter insulae DSM 18684
10 reactions and 5 genes.
The model file names no subsystems; reactions are grouped by the subsystem or pathway that their identifiers have in BiGG, VMH, KEGG or MetaCyc, so a group may be only a fragment of its pathway.

- L-Arginine + H2O → Urea + L Ornithine in the cytosol. Arginase (EC 3.5.3.1), encoded by WP_090993614.1.
- Carbamoyl phosphate + L Ornithine ⇌ L-Citrulline + H+ + Phosphate in the cytosol. Ornithine carbamoyltransferase (EC 2.1.3.3), no gene assigned.
- (R)-2,3-Dihydroxy-3-methylpentanoate → H2O + R 2 Oxo 3 methylpentanoate in the cytosol. Dihydroxy acid dehydratase  2 3 dihydroxy 3 methylpentanoate, no gene assigned.
- H2O + L-Isoleucine + NAD+ ⇌ H+ + NADH + Ammonium + R 2 Oxo 3 methylpentanoate in the cytosol. Isoleucine dehydrogenase (EC 1.4.1.20, 1.4.1.9), encoded by WP_090992500.1.
- L-Glutamine + 5-[(5-phospho-1-deoxyribulos-1-ylamino)methylideneamino]-1-(5-phosphoribosyl)imidazole-4-carboxamide → 5-Amino-1-(5-Phospho-D-ribosyl)imidazole-4-carboxamide + D-erythro-1-(Imidazol-4-yl)glycerol 3-phosphate + L-Glutamate + 2 H+ in the cytosol. Imidazole glycerol 3 phosphate synthase (EC 2.4.2.-, 4.1.3.-, 4.3.2.), encoded by WP_090992953.1.
- CoA + NAD+ + S Methylmalonate semialdehyde → CO2 + NADH + Propanoyl-CoA in the cytosol. Methylmalonate semialdehyde dehydrogenase  acylating, no gene assigned.
- O-Succinyl-L-homoserine + Methanethiol → H+ + L-Methionine + Succinate in the cytosol. O succinylhomoserine lyase  methanethiol (EC 4.2.99.9), no gene assigned.
- Hydrogen peroxide + L-Methionine → H2O + L Methionine S oxide in the cytosol. L methionine S oxide reductase  H2O2, encoded by WP_090992647.1.
- Reduced thioredoxin + L Methionine S oxide → H2O + L-Methionine + Oxidized thioredoxin in the cytosol. L methionine S oxide reductase  trdrd (EC 1.8.4.13, 1.8.4.14), encoded by WP_090992647.1.
- L-Cysteine + H2O → H+ + Hydrogen sulfide + Ammonium + Pyruvate in the cytosol. Tryptophanase  L cysteine (EC 4.4.1.1, 4.4.1.28, 4.4.1.8), encoded by WP_090992357.1.

Genes: WP_090993614.1, WP_090992953.1, WP_090992500.1, WP_090992647.1, WP_090992357.1